# Folate transport and metabolism - Micrococcus luteus
KEGG pathway mlu04981
Organism: Micrococcus luteus (Prokaryotes > Bacteria > Actinomycetota > Micrococcus)
Genes are placed on KEGG's reference pathway by orthology. The organism may not use every step.
Class: Organismal Systems > Digestive system

Genes:
* Mlut_16430: 5,10-methenyltetrahydrofolate synthetase [K01934; EC 6.3.3.2]
* Mlut_17470: dihydrofolate reductase [K00287; EC 1.5.1.3]
* Mlut_04680: serine hydroxymethyltransferase [K00600; EC 2.1.2.1]
* Mlut_17460: thymidylate synthase [K00560; EC 2.1.1.45]
